Gluconeogenesis in Sphaerospermopsis reniformis

Class: Carbohydrate biosynthesis. Proteins placed by automatic annotation (unreviewed entries).

Member: pyruvate, water dikinase (EC 2.7.9.2). Genes: SR1949_27830 (A0A479ZZK4), SR1949_38780 (A0A480A1L9), SR1949_31690 (A0A480A2N3)
  pyruvate + ATP + H2O = phosphoenolpyruvate + AMP + phosphate + 2 H(+) [RHEA:11364]
Member: glucose-6-phosphate isomerase (EC 5.3.1.9). Genes: pgi (SR1949_52840, A0A480A526)
  alpha-D-glucose 6-phosphate = beta-D-fructose 6-phosphate [RHEA:11816]
Member: triose-phosphate isomerase (EC 5.3.1.1). Genes: tpiA (SR1949_29830, A0A480A3M6)
  D-glyceraldehyde 3-phosphate = dihydroxyacetone phosphate [RHEA:18585]
